FAD biosynthesis in Acidithiobacillus ferrooxidans ATCC 23270

Class: Cofactor biosynthesis. Proteins placed by automatic annotation (unreviewed entries).

Sub-pathway: FAD from FMN
Step 1 of 1: FAD synthase (EC 2.7.7.2); riboflavin kinase (EC 2.7.1.26). Genes: ribF (AFE_0557, B7J576)
  FMN + ATP + H(+) = FAD + diphosphate [RHEA:17237]
  riboflavin + ATP = FMN + ADP + H(+) [RHEA:14357]
